Aerobic respiration and respiratory electron transport

Organism: Dictyostelium discoideum
Source: Reactome R-DDI-1428517; GO: metabolic process (GO:0008152)

Inferred computationally, by protein orthology, from the curated human pathway; names of forms and residue numbers follow that pathway's proteins.

Part of: Metabolism
Contains the pathways:
- Interconversion of 2-oxoglutarate and 2-hydroxyglutarate
- Mitochondrial Uncoupling
- Citric acid cycle (TCA cycle)
- Pyruvate metabolism
- Respiratory electron transport

Genes (sub-pathways included) (83): DDB_G0269046, DDB_G0270500, DDB_G0270582, DDB_G0274829, DDB_G0278459, DDB_G0279265, DDB_G0280569, DDB_G0280889, DDB_G0283003, DDB_G0283669, DDB_G0286171, DDB_G0288313, DDB_G0292780, DDB_G0293946, aatA, aco2, adhfe1, ancA, armc8, cchl, cs, cyc1, cytB, cytC, etfa, etfb, etfdh, fahd1, fumH, fxn, gpt, hagh, idhA, idhB, l2hgdh, lpd, lyrm4, lyrm7, maea, mai, mcfO, mdhA, mhsp70, midA, mppA1, mppA2, mppB, nad11, nad7, nad9, ndufa9, ndufs7, ndufs8, ndufv1, ndufv2, nfs1, nubpl, odhB, ogdh, pdhA, pdhB, pdhC, pdhX, porA, pyk, scsA, scsB, scsC, sdhA, sdhB, sdhC, sdhD, trap1, ubqB, ubqD, ubqF, ubqG, ubqH, ubqI, ubqJ, ubqO, ucr, uqcrh